Pentose phosphate pathway in Candidatus Caldarchaeum subterraneum

Genome GCA_000270325.1 (Nitrososphaerota); 2 of 8 orthologous groups present.

- Gnd, 6-phosphogluconate dehydrogenase (COG0362; EC 1.1.1.44): CSUB_C0820 (BAJ50677.1, 466 aa)
- RpiA, Ribose 5-phosphate isomerase A (COG0120; EC 5.3.1.6): CSUB_C0167 (BAJ50029.1, 224 aa)
Not found in this genome: Zwf (COG0364), Pgl (COG0363), Rpe (COG0036), RpiB (COG0698), TktA (COG0021), TalB (COG0176)
